Tetrahydrofolate biosynthesis in Acinetobacter rongchengensis

Class: Cofactor biosynthesis. Proteins placed by automatic annotation (unreviewed entries).

Sub-pathway: 2-amino-4-hydroxy-6-hydroxymethyl-7,8-dihydropteridine diphosphate from 7,8-dihydroneopterin triphosphate
Step 3 of 4: dihydroneopterin aldolase (EC 4.1.2.25). Genes: folB (D7V20_00555, A0A3A8FEU1)
  7,8-dihydroneopterin = 6-hydroxymethyl-7,8-dihydropterin + glycolaldehyde [RHEA:10540]

Sub-pathway: 7,8-dihydrofolate from 2-amino-4-hydroxy-6-hydroxymethyl-7,8-dihydropteridine diphosphate and 4-aminobenzoate
Step 1 of 2: dihydropteroate synthase (EC 2.5.1.15). Genes: folP (D7V20_14065, A0A3A8EP34), sul2 (D7V20_12810, A0A3A8EPU4)
  (7,8-dihydropterin-6-yl)methyl diphosphate + 4-aminobenzoate = 7,8-dihydropteroate + diphosphate [RHEA:19949]
Step 2 of 2: tetrahydrofolate synthase (EC 6.3.2.17); dihydrofolate synthase (EC 6.3.2.12). Genes: D7V20_07670 (A0A3A8EU52)
  (6S)-5,6,7,8-tetrahydrofolyl-(gamma-L-Glu)(n) + L-glutamate + ATP = (6S)-5,6,7,8-tetrahydrofolyl-(gamma-L-Glu)(n+1) + ADP + phosphate + H(+) [RHEA:10580]
  7,8-dihydropteroate + L-glutamate + ATP = 7,8-dihydrofolate + ADP + phosphate + H(+) [RHEA:23584]
  10-formyltetrahydrofolyl-(gamma-L-Glu)(n) + L-glutamate + ATP = 10-formyltetrahydrofolyl-(gamma-L-Glu)(n+1) + ADP + phosphate + H(+) [RHEA:51904]
  (6R)-5,10-methylenetetrahydrofolyl-(gamma-L-Glu)(n) + L-glutamate + ATP = (6R)-5,10-methylenetetrahydrofolyl-(gamma-L-Glu)(n+1) + ADP + phosphate + H(+) [RHEA:51912]

Sub-pathway: 5,6,7,8-tetrahydrofolate from 7,8-dihydrofolate
Step 1 of 1: dihydrofolate reductase (EC 1.5.1.3). Genes: D7V20_03590 (A0A3A8EZW3)
  (6S)-5,6,7,8-tetrahydrofolate + NADP(+) = 7,8-dihydrofolate + NADPH + H(+) [RHEA:15009]

Not placed at a step:
Other members. Genes: folK (D7V20_10175, A0A3A8F8Y2), D7V20_00550 (A0A3A8FJR8)
